Organism: Citrus clementina
Source: MapMan bin assignment (PLAZA 5.0)

Exosome complex (27):
- LOC18053073 (exosome complex component RRP45A)
- LOC18042948 (uncharacterized LOC18042948)
- LOC18041263 (tetratricopeptide repeat protein SKI3)
- LOC18034699 (exosome complex component RRP41-like)
- LOC18036512 (exosome complex exonuclease RRP44 homolog A)
- Ciclev10023701m.g
- LOC18035186 (DExH-box ATP-dependent RNA helicase DExH11)
- LOC18046996 (exosome complex component RRP4 homolog)
- LOC18051844 (uncharacterized LOC18051844)
- LOC18051051 (protein RST1)
- LOC18053763 (WD repeat-containing protein VIP3)
- LOC18033670 (DExH-box ATP-dependent RNA helicase DExH9)
- LOC18031605 (exosome complex component RRP43)
- LOC18047198 (protein RRP6-like 2)
- LOC18046581 (exosome complex component CSL4)
- LOC18047262 (putative exosome complex component rrp40)
- LOC18055006 (exosome complex exonuclease RRP46 homolog)
- LOC18046242 (DExH-box ATP-dependent RNA helicase DExH10)
- LOC18049442 (splicing factor 3B subunit 4)
- LOC18053846 (non-canonical poly(A) RNA polymerase PAPD5)
- LOC18046428 (exosome complex component RRP41 homolog)
- LOC112097191 (protein GAMETE EXPRESSED 3)
- Ciclev10010872m.g
- LOC18050373 (protein RRP6-like 3)
- LOC18053945 (HBS1-like protein)
- Ciclev10008854m.g
- LOC18052045 (exosome complex component RRP42)

MRNA deadenylation-dependent decay (22):
- Ciclev10030291m.g
- LOC18033597 (mRNA-decapping enzyme-like protein)
- LOC18033720 (mRNA-decapping enzyme-like protein)
- LOC18034552 (probable CCR4-associated factor 1 homolog 11)
- LOC18034564 (uncharacterized LOC18034564)
- LOC18035147 (probable NOT transcription complex subunit VIP2)
- LOC18038355 (protein PAT1 homolog 1)
- LOC18039141 (protein decapping 5)
- LOC18039164 (uncharacterized LOC18039164)
- LOC18039275 (carbon catabolite repressor protein 4 homolog 1)
- LOC18040083 (mRNA-decapping enzyme-like protein)
- LOC18040140 (DIS3-like exonuclease 2)
- LOC18042931 (5'-3' exoribonuclease 4)
- LOC18045708 (mRNA-decapping enzyme subunit 2)
- LOC18046467 (protein PAT1 homolog)
- LOC18046925 (general negative regulator of transcription subunit 3)
- LOC18047254 (DEAD-box ATP-dependent RNA helicase 8)
- LOC18047824 (CCR4-NOT transcription complex subunit 1)
- LOC18050904 (la-related protein 1A)
- LOC18051707 (enhancer of mRNA-decapping protein 4)
- LOC18054725 (enhancer of mRNA-decapping protein 4)
- LOC18055153 (poly(A)-specific ribonuclease PARN)

Non-canonical decapping and decay (2):
- LOC18042431 (5'-3' exoribonuclease 3)
- LOC18048139 (decapping nuclease DXO homolog, chloroplastic)

MapMan bin: RNA processing > RNA surveillance
Identifier: 16.4
Parent bin: RNA processing
Child terms with annotated genes: RNA processing > RNA surveillance > exosome complex (27); RNA processing > RNA surveillance > mRNA deadenylation-dependent decay (22); RNA processing > RNA surveillance > non-canonical RNA decapping and decay (2)
